A KEGG organism pathway
Organism: Halovivax ruber (Prokaryotes > Archaea > Methanobacteriota > Halovivax)
Genes are placed on KEGG's reference pathway by orthology. The organism may not use every step.

Interactions and regulation (reference wiring, genes placed by orthology)
Halru_2111 [cpxR] induces expression of Halru_0076 [degP].
The complex of Halru_1286 [cheA] + Halru_1884 [mcp] group (Halru_1884 [mcp], Halru_1155 [mcp], Halru_1189 [mcp], Halru_2593 [mcp]) + Halru_1283 [cheW] activates Halru_1284 [cheY] and Halru_1285 [cheB] by phosphorylation.
Halru_1285 [cheB] inhibits Halru_1884 [mcp] group by demethylation.
Halru_1290 [cheR] activates Halru_1884 [mcp] group by methylation.

Genes
Halru_2100: phosphate binding protein [K02040]
Halru_0680: phosphate binding protein [K02040]
Halru_2111: response regulator with CheY-like receiver domain and winged-helix DNA-binding domain [K07662]
Halru_0076: trypsin-like serine protease with C-terminal PDZ domain [K04771; EC 3.4.21.107]
Halru_1424: uncharacterized protein required for cytochrome oxidase assembly [K02259; EC 1.17.99.9]
Halru_1718: subtilisin-like serine protease [K20486; EC 3.4.21.-]
Halru_1064: citrate lyase beta subunit [K01644; EC 4.1.3.34]
Halru_1713: Triphosphoribosyl-dephospho-CoA synthetase [K05966; EC 2.4.2.52]
Halru_2682: glutamine synthetase, type I [K01915; EC 6.3.1.2]
Halru_1565: acetyl-CoA acetyltransferase [K00626; EC 2.3.1.9]
Halru_0219: acetyl-CoA acetyltransferase [K00626; EC 2.3.1.9]
Halru_1094: acetyl-CoA acetyltransferase [K00626; EC 2.3.1.9]
Halru_1290: methylase of chemotaxis methyl-accepting protein [K00575; EC 2.1.1.80]
Halru_1884: methyl-accepting chemotaxis protein [K03406]
Halru_1155: methyl-accepting chemotaxis protein [K03406]
Halru_1189: methyl-accepting chemotaxis protein [K03406]
Halru_2593: methyl-accepting chemotaxis protein [K03406]
Halru_1283: chemotaxis signal transduction protein [K03408]
Halru_1286: chemotaxis protein histidine kinase-like protein [K03407; EC 2.7.13.3]
Halru_1284: response regulator containing CheY-like receiver domain and AraC-type DNA-binding domain [K03413]
Halru_1285: chemotaxis response regulator containing a CheY-like receiver domain and a methylesterase domain [K03412; EC 3.1.1.61, 3.5.1.44]
Halru_1008: nucleotide sugar dehydrogenase [K02472; EC 1.1.1.336]
Halru_1610: nucleotide sugar dehydrogenase [K02472; EC 1.1.1.336]

The pathway described above: Two-component system - Halovivax ruber
KEGG pathway hru02020
Class: Environmental Information Processing > Signal transduction
